TFAP2E
Organism: Homo sapiens
Evidence: text mining, prediction, high-throughput screens or automatic expansion of pathway diagrams; not curated as such by hand
Identifier: Q6VUC0
Protein name: Transcription factor AP-2-epsilon

Text-mined or predicted regulation:
1. TAL1 (T-cell acute lymphocytic leukemia protein 1) regulates transcription of TFAP2E [PAZAR, DoRothEA confidence D; PMID 21795385]
2. Transcription factors without a cited paper, each regulates transcription of TFAP2E: CEBPA, CTCF, EGR1, ETS1, FOS, HNF4A, PRDM14 [PAZAR, DoRothEA confidence D]